Protein translocation > nucleus > nucleocytoplasmic transport > nuclear pore complex (NPC) > transmembrane ring
Trifolium pratense, MapMan bin assignment (PLAZA 5.0)

Identifier: 23.5.1.1.4
Parent bin: Protein translocation > nucleus > nucleocytoplasmic transport > nuclear pore complex (NPC)
Child terms with annotated genes: Protein translocation > nucleus > nucleocytoplasmic transport > nuclear pore complex (NPC) > transmembrane ring > nucleoporin (GP210) (1); Protein translocation > nucleus > nucleocytoplasmic transport > nuclear pore complex (NPC) > transmembrane ring > nucleoporin (NDC1) (2)

Protein translocation > nucleus > nucleocytoplasmic transport > nuclear pore complex (NPC) > transmembrane ring > nucleoporin (GP210) (1):
TPR.G33247

Protein translocation > nucleus > nucleocytoplasmic transport > nuclear pore complex (NPC) > transmembrane ring > nucleoporin (NDC1) (2):
- TPR.G20455
- TPR.G7652
